CTP biosynthesis via de novo pathway in Halothiobacillus diazotrophicus

Class: Pyrimidine metabolism. Proteins placed by automatic annotation (unreviewed entries).

Sub-pathway: UDP from UMP (UMPK route)
Step 1 of 1: UMP kinase (EC 2.7.4.22). Genes: pyrH (A9404_00705, A0A191ZE04)
  UMP + ATP = UDP + ADP [RHEA:24400]

Sub-pathway: CTP from UDP
Step 2 of 2: CTP synthase (glutamine hydrolyzing) (EC 6.3.4.2). Genes: pyrG (A9404_00665, A0A191ZDZ8)
  UTP + L-glutamine + ATP + H2O = CTP + L-glutamate + ADP + phosphate + 2 H(+) [RHEA:26426]
  L-glutamine + H2O = L-glutamate + NH4(+) [RHEA:15889]
  UTP + NH4(+) + ATP = CTP + ADP + phosphate + 2 H(+) [RHEA:16597]
